# Nitrotoluene degradation - Paracoccus versutus
KEGG pathway pver00633
Organism: Paracoccus versutus (Prokaryotes > Bacteria > Alphaproteobacteria > Paracoccus)
The steps and any description are KEGG's general ones. This genome's genes are matched to them by orthology.
Class: Metabolism > Xenobiotics biodegradation and metabolism

## Reactions
  2,4-Diamino-6-nitrotoluene <=> 2,4-Diamino-6-hydroxylaminotoluene (R08034, EC 1.12.99.6). Catalysed by hydrogenase large subunit: E3U25_24500; hydrogenase small subunit: E3U25_24495; uptake hydrogenase small subunit: E3U25_24480; uptake hydrogenase large subunit: E3U25_24485.
